Glyoxylate cycle in marine gamma proteobacterium HTCC2143

Class: Carbohydrate metabolism. Proteins placed by automatic annotation (unreviewed entries).

Sub-pathway: (S)-malate from isocitrate
Step 2 of 2: malate synthase (EC 2.3.3.9). Genes: glcB (GP2143_11559, A0YHG0)
  glyoxylate + acetyl-CoA + H2O = (S)-malate + CoA + H(+) [RHEA:18181]
